EMBL GEMs Flaviramulus ichthyoenteri Th78: Citric Acid Cycle
Organism: Flaviramulus ichthyoenteri Th78
9 reactions and 11 genes.
The model file names no subsystems; reactions are grouped by the subsystem or pathway that their identifiers have in BiGG, VMH, KEGG or MetaCyc, so a group may be only a fragment of its pathway.

1. Oxoglutarate dehydrogenase (dihydrolipoamide S-succinyltransferase), EC 2.3.1.61
   CoA + S Succinyldihydrolipoamide → Succinyl-CoA + Dihydrolipoamide  (cytosol)
   Genes: WP_034042805.1

2. Succinyl-CoA synthetase (ADP-forming), EC 6.2.1.5
   ATP + CoA + Succinate ⇌ ADP + Phosphate + Succinyl-CoA  (cytosol)
   Genes: WP_034039838.1 and WP_034041009.1

3. Fumarase, EC 4.2.1.2
   Fumarate + H2O ⇌ L-Malate  (cytosol)
   Genes: WP_034045372.1

4. Malate dehydrogenase, EC 1.1.1.37
   L-Malate + NAD+ ⇌ H+ + NADH + Oxaloacetate  (cytosol)
   Genes: WP_034044355.1

5. Citrate synthase, EC 2.3.3.3
   Acetyl-CoA + H2O + Oxaloacetate → Citrate + CoA + H+  (cytosol)
   Genes: WP_034043370.1

6. Aconitase, EC 4.2.1.3
   Citrate ⇌ Isocitrate  (cytosol)
   Genes: WP_034040615.1

7. Isocitrate dehydrogenase (NADP), EC 1.1.1.42
   Isocitrate + NADP+ ⇌ 2-Oxoglutarate + CO2 + NADPH  (cytosol)
   Genes: WP_034040710.1

8. 2-Oxogluterate dehydrogenase, EC 2.3.1.61
   2-Oxoglutarate + CoA + NAD+ → CO2 + NADH + Succinyl-CoA  (cytosol)
   Genes: WP_034040143.1 and WP_034042803.1 and WP_034042805.1

9. 2 oxoglutarate decarboxylase, EC 4.1.1.71
   2-Oxoglutarate + H+ → CO2 + Succinic semialdehyde  (cytosol)
   Genes: WP_034045089.1

Genes: WP_034040615.1, WP_034042805.1, WP_034040143.1, WP_034042803.1, WP_034043370.1, WP_034045372.1, WP_034040710.1, WP_034044355.1, WP_034045089.1, WP_034039838.1, WP_034041009.1